A KEGG organism pathway
Organism: Pseudomonas extremorientalis 1502IPR-01
Genes are placed on KEGG's reference pathway by orthology. The organism may not use every step.
Only part of this genome's gene assignments is listed here.

Reactions:
  Phosphoenolpyruvate => Oxaloacetate. Orthophosphate + Oxaloacetate <=> H2O + Phosphoenolpyruvate + CO2 (R00345, EC 4.1.1.31). Catalysed by phosphoenolpyruvate carboxylase: ppc (LUU92_06415).
  O-Phospho-L-serine => L-Serine. O-Phospho-L-serine + H2O <=> L-Serine + Orthophosphate (R00582, EC 3.1.3.3). Catalysed by phosphoserine phosphatase: serB (LUU92_02665).
  Formaldehyde => Formate. Formaldehyde + NAD+ + H2O <=> Formate + NADH + H+ (R00604, EC 1.2.1.46). Catalysed by glutathione-independent formaldehyde dehydrogenase: fdhA (LUU92_26520).

Name of this pathway: Methane metabolism - Pseudomonas extremorientalis 1502IPR-01
KEGG pathway pext00680
Class: Metabolism > Energy metabolism

Methane is metabolized principally by methanotrophs and methanogens in the global carbon cycle. Methanotrophs consume methane as the only source of carbon, while methanogens produce methane as a metabolic byproduct. Methylotrophs, which are microorganisms that can obtain energy for growth by oxidizing one-carbon compounds, such as methanol and methane, are situated between methanotrophs and methanogens. Methanogens can obtain energy for growth by converting a limited number of substrates to methane under anaerobic conditions. Three types of methanogenic pathways are known: CO2 to methane, methanol to methane, and acetate to methane. Methanogens use 2-mercaptoethanesulfonate (CoM; coenzyme M) as the terminal methyl carrier in methanogenesis and have four enzymes for CoM biosynthesis. Coenzyme B-Coenzyme M heterodisulfide reductase (Hdr), requiring for the final reaction steps of methanogenic pathway, is divided into two types: cytoplasmic HdrABC in most methanogens and membrane-bound HdrED in Methanosarcina species. In methanotrophs and methyltrophs methane is oxidized to form formaldehyde, which is at the diverging point for further oxidation to CO2 for energy source and assimilation for biosynthesis. There are three pathways that convert formaldehyde to C2 or C3 compounds: serine pathway, ribulose monophosphate pathway, and xylulose monophosphate pathway. The first two pathways are found in prokaryotes and the third is found in yeast. As a special case of methylotrophs, various amines can be used as carbon sources in trimethylamine metabolism.
